MapMan bin: Protein biosynthesis > organelle machinery > mitochondrial ribosome
Species: Acer truncatum
Database: MapMan bin assignment (PLAZA 5.0)
Identifier: 17.7.1
Parent bin: Protein biosynthesis > organelle machinery
Child terms with annotated genes: Protein biosynthesis > organelle machinery > mitochondrial ribosome > large ribosomal subunit proteome (27); Protein biosynthesis > organelle machinery > mitochondrial ribosome > small ribosomal subunit proteome (26); Protein biosynthesis > organelle machinery > mitochondrial ribosome > mitochondrial ribosome-associated proteins (2)

Protein biosynthesis > organelle machinery > mitochondrial ribosome > large ribosomal subunit proteome (27):
Atru.chr1.953, Atru.chr12.612, Atru.chr1.1611, Atru.chr3.1907, Atru.chr10.1163, Atru.chr3.580, Atru.chr2.3508, Atru.chr6.2514, Atru.chr10.430, Atru.chr6.2771_Atru.chr6.2772, Atru.chr8.947, Atru.chr3.729, Atru.chr9.2421, Atru.chr10.2278, Atru.chr4.3151, Atru.chr4.645, Atru.chr10.2291, Atru.chr2.80, Atru.chr8.1304, Atru.chr4.828, Atru.chr3.117, Atru.chr3.1019, Atru.chr6.2792, Atru.chr7.2646, Atru.chr9.2482,
Atru.chr4.63, Atru.chr7.1705

Protein biosynthesis > organelle machinery > mitochondrial ribosome > small ribosomal subunit proteome (26):
Atru.chr13.1372, Atru.chr3.4201, Atru.chr7.1082, Atru.chr3.1047, Atru.chr11.1129, Atru.chr13.1370, Atru.chr10.2382, Atru.chr8.2333, Atru.chr3.4202, Atru.chr9.1013, Atru.chr9.238, Atru.chr6.2549, Atru.chr1.3247, Atru.chr13.1326, Atru.chr13.1328, Atru.chr13.1374, Atru.chr11.646, Atru.chr8.1086, Atru.chr13.1331, Atru.chr5.2699, Atru.chr8.89, Atru.chr7.200, Atru.chr1.3246, Atru.chr6.2557, Atru.chr1.3070,
Atru.chr1.396

Protein biosynthesis > organelle machinery > mitochondrial ribosome > mitochondrial ribosome-associated proteins (2):
- Atru.chr1.1133
- Atru.chr9.504
